Other glycan degradation - Rissa tridactyla (black-legged kittiwake)
KEGG pathway rtd00511
Organism: Rissa tridactyla (black-legged kittiwake) (Eukaryotes > Animals > Birds > other Neoaves)
The steps and any description are KEGG's general ones. This genome's genes are matched to them by orthology.
Class: Metabolism > Glycan biosynthesis and metabolism

## Genes
  MAN2C1 (128914626): alpha-mannosidase 2C1 isoform X1 [K01191; EC 3.2.1.24]
  MANBA (128910502): beta-mannosidase isoform X1 [K01192; EC 3.2.1.25]
  128900851: lysosomal acid glucosylceramidase-like [K01201; EC 3.2.1.45]
  128900853: lysosomal acid glucosylceramidase-like [K01201; EC 3.2.1.45]
  128900854: LOW QUALITY PROTEIN: lysosomal acid glucosylceramidase-like [K01201; EC 3.2.1.45]
  FUCA2 (128906606): plasma alpha-L-fucosidase isoform X1 [K01206; EC 3.2.1.51]
  FUCA1 (128918944): tissue alpha-L-fucosidase isoform X1 [K01206; EC 3.2.1.51]
  ENGASE (128918049): cytosolic endo-beta-N-acetylglucosaminidase isoform X1 [K01227; EC 3.2.1.96]
  AGA (128909974): N(4)-(beta-N-acetylglucosaminyl)-L-asparaginase isoform X1 [K01444; EC 3.5.1.26]
  GLB1 (128905389): beta-galactosidase [K12309; EC 3.2.1.23]
  MAN2B1 (128901421): LOW QUALITY PROTEIN: lysosomal alpha-mannosidase [K12311; EC 3.2.1.24]
  MAN2B2 (128910163): epididymis-specific alpha-mannosidase isoform X1 [K12312; EC 3.2.1.24]
  NEU2 (128911363): sialidase-2 [K12357; EC 3.2.1.18]
  NEU4 (128911438): sialidase-4 [K12357; EC 3.2.1.18]
  NEU3 (128914591): sialidase-3 [K12357; EC 3.2.1.18]
  HEXB (128902278): beta-hexosaminidase subunit beta [K12373; EC 3.2.1.52]
  HEXA (128915197): beta-hexosaminidase subunit alpha [K12373; EC 3.2.1.52]
  128914031: hexosaminidase D-like [K14459; EC 3.2.1.52]
  HEXD (128917847): hexosaminidase D isoform X1 [K14459; EC 3.2.1.52]
  GBA2 (128902396): non-lysosomal glucosylceramidase [K17108; EC 3.2.1.45]
